EMBL GEMs Chlorobaculum limnaeum DSM 1677: Fatty Acid Metabolism
Organism: Chlorobaculum limnaeum DSM 1677
6 reactions.
The model file names no subsystems; reactions are grouped by the subsystem or pathway that their identifiers have in BiGG, VMH, KEGG or MetaCyc, so a group may be only a fragment of its pathway.

reaction | equation | compartment | EC | gene rule | PMID
FAO10 | ATP + 9 CoA + 7 FAD + 8 H2O + 8 NAD+ + Octadecenoate (n-C18:1) => 9 Acetyl-CoA + AMP + 7 FADH2 + 8 H+ + 8 NADH + Diphosphate | cytosol | - | - | -
FAO11 | ATP + 8 CoA + 6 FAD + 7 H2O + Hexadecenoate (n-C16:1) + 7 NAD+ => 8 Acetyl-CoA + AMP + 6 FADH2 + 7 H+ + 7 NADH + Diphosphate | cytosol | - | - | -
FAO2: Fatty acid oxidation (n-C16:0) | ATP + 8 CoA + 7 FAD + 7 H2O + Hexadecanoate (n-C16:0) + 7 NAD+ => 8 Acetyl-CoA + AMP + 7 FADH2 + 7 H+ + 7 NADH + Diphosphate | cytosol | - | - | -
FAO3: Fatty acid oxidation (octadecanoate) | ATP + 9 CoA + 8 FAD + 8 H2O + 8 NAD+ + Octadecanoate (n-C18:0) => 9 Acetyl-CoA + AMP + 8 FADH2 + 8 H+ + 8 NADH + Diphosphate | cytosol | - | - | -
FAS200 | 3 H+ + Malonyl-CoA + 2 NADPH + Octadecanoate (n-C18:0) => CO2 + CoA + H2O + 2 NADP+ + Arachidic acid | cytosol | - | - | -
PLCD | H2O + Phosphatidyl 1D myo inositol => 1,2-Diacyl-sn-glycerol (dihexadecanoyl, n-C16:0) + H+ + 1D-myo-Inositol 1-phosphate | cytosol | - | - | -